A KEGG organism pathway
Organism: Hydrogenobaculum sp. Y04AAS1 (Prokaryotes > Bacteria > Aquificota > Hydrogenobaculum)
Genes are placed on KEGG's reference pathway by orthology. The organism may not use every step.

[Reaction sequence 1 (genes listed for only part of it)]
(1) Sulfur-carrier protein => Adenylyl-[sulfur-carrier protein]. Reaction R07459. No gene is listed for this step.
(2) Adenylyl-[sulfur-carrier protein] => Thiocarboxy-[sulfur-carrier protein]. Reaction R07461. No gene is listed for this step.
(3) New starting compound: L-Tyrosine => Iminoglycine. Reaction R10246. No gene is listed for this step.
(4) 1-Deoxy-D-xylulose 5-phosphate + Iminoglycine + Thiocarboxy-[sulfur-carrier protein] => 2-[(2R,5Z)-2-Carboxy-4-methylthiazol-5(2H)-ylidene]ethyl phosphate. 1-Deoxy-D-xylulose 5-phosphate + Iminoglycine + Thiocarboxy-[sulfur-carrier protein] <=> 2-[(2R,5Z)-2-Carboxy-4-methylthiazol-5(2H)-ylidene]ethyl phosphate + Sulfur-carrier protein + 2 H2O (R10247, EC 2.8.1.10). Catalysed by thiazole synthase: HY04AAS1_1143.
(5) 2-[(2R,5Z)-2-Carboxy-4-methylthiazol-5(2H)-ylidene]ethyl phosphate => 2-(2-Carboxy-4-methylthiazol-5-yl)ethyl phosphate. Reaction R09977. No gene is listed for this step.
(6) New starting compound: Aminoimidazole ribotide => 4-Amino-2-methyl-5-(phosphooxymethyl)pyrimidine. Aminoimidazole ribotide + S-Adenosyl-L-methionine <=> 4-Amino-2-methyl-5-(phosphooxymethyl)pyrimidine + 5'-Deoxyadenosine + L-Methionine + Formate + CO (R03472, EC 4.1.99.17). Catalysed by phosphomethylpyrimidine synthase: HY04AAS1_1103.
(7) 4-Amino-2-methyl-5-(phosphooxymethyl)pyrimidine => 4-Amino-5-hydroxymethyl-2-methylpyrimidine diphosphate. ATP + 4-Amino-2-methyl-5-(phosphooxymethyl)pyrimidine <=> ADP + 4-Amino-5-hydroxymethyl-2-methylpyrimidine diphosphate (R04509, EC 2.7.4.7). Catalysed by hydroxymethylpyrimidine/phosphomethylpyrimidine kinase: HY04AAS1_0300.
(8) 4-Amino-5-hydroxymethyl-2-methylpyrimidine diphosphate + 2-(2-Carboxy-4-methylthiazol-5-yl)ethyl phosphate => Thiamin monophosphate. 4-Amino-5-hydroxymethyl-2-methylpyrimidine diphosphate + 2-(2-Carboxy-4-methylthiazol-5-yl)ethyl phosphate <=> Thiamin monophosphate + Diphosphate + CO2 (R10712, EC 2.5.1.3). Catalysed by thiamine-phosphate pyrophosphorylase: HY04AAS1_1173, HY04AAS1_1566.
(9) Thiamin monophosphate => Thiamin diphosphate. ATP + Thiamin monophosphate <=> ADP + Thiamin diphosphate (R00617, EC 2.7.4.16). Catalysed by thiamine-monophosphate kinase: HY04AAS1_0477.

[Reaction sequence 2 (genes listed for only part of it)]
(1) 5-(2-Hydroxyethyl)-4-methylthiazole => 4-Methyl-5-(2-phosphooxyethyl)thiazole. Reaction R04448. No gene is listed for this step.
(2) New starting compound: 4-Amino-5-hydroxymethyl-2-methylpyrimidine => 4-Amino-2-methyl-5-(phosphooxymethyl)pyrimidine. ATP + 4-Amino-5-hydroxymethyl-2-methylpyrimidine <=> ADP + 4-Amino-2-methyl-5-(phosphooxymethyl)pyrimidine (R03471, EC 2.7.1.49). Catalysed by hydroxymethylpyrimidine/phosphomethylpyrimidine kinase: HY04AAS1_0300.
(3) 4-Amino-2-methyl-5-(phosphooxymethyl)pyrimidine => 4-Amino-5-hydroxymethyl-2-methylpyrimidine diphosphate. Reaction R04509 (HY04AAS1_0300), as in step 7 of reaction sequence 1.
(4) 4-Amino-5-hydroxymethyl-2-methylpyrimidine diphosphate + 4-Methyl-5-(2-phosphooxyethyl)thiazole => Thiamin monophosphate. 4-Amino-5-hydroxymethyl-2-methylpyrimidine diphosphate + 4-Methyl-5-(2-phosphooxyethyl)thiazole <=> Diphosphate + Thiamin monophosphate (R03223, EC 2.5.1.3). Catalysed by thiamine-phosphate pyrophosphorylase: HY04AAS1_1173, HY04AAS1_1566.

[Further reactions]
Thiamin diphosphate => Thiamin triphosphate. Thiamin diphosphate + ADP <=> Thiamin triphosphate + AMP (R11319, EC 2.7.4.3). Catalysed by adenylate kinase: HY04AAS1_0286.
D-Glyceraldehyde 3-phosphate + Pyruvate => 1-Deoxy-D-xylulose 5-phosphate. Pyruvate + D-Glyceraldehyde 3-phosphate <=> 1-Deoxy-D-xylulose 5-phosphate + CO2 (R05636, EC 2.2.1.7). Catalysed by 1-deoxy-D-xylulose-5-phosphate synthase: HY04AAS1_1061.
[Enzyme]-cysteine + L-Cysteine => [Enzyme]-S-sulfanylcysteine. [Enzyme]-cysteine + L-Cysteine <=> [Enzyme]-S-sulfanylcysteine + L-Alanine (R07460, EC 2.8.1.7). Catalysed by cysteine desulfurase: HY04AAS1_1344.

Name of this pathway: Thiamine metabolism - Hydrogenobaculum sp. Y04AAS1
KEGG pathway hya00730
Class: Metabolism > Metabolism of cofactors and vitamins
